Organism: Martinezella multihospitum. Proteins placed by automatic annotation (unreviewed entries).

Sub-pathway: L-glutamate 5-semialdehyde from L-glutamate
Step 1 of 2: glutamate 5-kinase (EC 2.7.2.11). Genes: proB (GA0061103_0224, A0A1C3X6E1)
  L-glutamate + ATP = L-glutamyl 5-phosphate + ADP [RHEA:14877]
Step 2 of 2: glutamate-5-semialdehyde dehydrogenase (EC 1.2.1.41). Genes: proA (GA0061103_0225, A0A1C3X720)
  L-glutamate 5-semialdehyde + phosphate + NADP(+) = L-glutamyl 5-phosphate + NADPH + H(+) [RHEA:19541]

Sub-pathway: L-proline from L-glutamate 5-semialdehyde
Step 1 of 1: pyrroline-5-carboxylate reductase (EC 1.5.1.2). Genes: proC (GA0061103_3587, A0A1C3VEN8)
  L-proline + NADP(+) = (S)-1-pyrroline-5-carboxylate + NADPH + 2 H(+) [RHEA:14109]
  L-proline + NAD(+) = (S)-1-pyrroline-5-carboxylate + NADH + 2 H(+) [RHEA:14105]

Pathway: L-proline biosynthesis (amino-acid biosynthesis) in Martinezella multihospitum.
